A KEGG organism pathway
Organism: Halobacteriovorax sp. BALOs_7 (Prokaryotes > Bacteria > Bdellovibrionota > Halobacteriovorax)
Derived from the reference map by orthology, which does not show that the pathway is active here.

Reactions
- Phenylacetyl-CoA => 2-(1,2-Epoxy-1,2-dihydrophenyl)acetyl-CoA. Phenylacetyl-CoA + Oxygen + NADPH + H+ <=> 2-(1,2-Epoxy-1,2-dihydrophenyl)acetyl-CoA + H2O + NADP+ (R09838, EC 1.14.13.149). Catalysed by ring-1,2-phenylacetyl-CoA epoxidase subunit PaaA: paaA (BALOs_1960).
- 2-(1,2-Epoxy-1,2-dihydrophenyl)acetyl-CoA <=> 2-Oxepin-2(3H)-ylideneacetyl-CoA (R09837, EC 5.3.3.18). Catalysed by 2-(1,2-epoxy-1,2-dihydrophenyl)acetyl-CoA isomerase: paaG (BALOs_1959).
- 3-Oxo-5,6-dehydrosuberyl-CoA => 5-Carboxy-2-pentenoyl-CoA. 3-Oxo-5,6-dehydrosuberyl-CoA + CoA <=> 5-Carboxy-2-pentenoyl-CoA + Acetyl-CoA (R09839, EC 2.3.1.223). Catalysed by 2-(1,2-epoxy-1,2-dihydrophenyl)acetyl-CoA isomerase: paaG.
- 5-Carboxy-2-pentenoyl-CoA => (3S)-3-Hydroxyadipyl-CoA. 5-Carboxy-2-pentenoyl-CoA + H2O <=> (3S)-3-Hydroxyadipyl-CoA (R06942, EC 4.2.1.17). Catalysed by enoyl-CoA hydratase: paaF (BALOs_1958).
- (3S)-3-Hydroxyadipyl-CoA => 3-Oxoadipyl-CoA. (3S)-3-Hydroxyadipyl-CoA + NAD+ <=> 3-Oxoadipyl-CoA + NADH + H+ (R06941, EC 1.1.1.157). Catalysed by 3-hydroxybutyryl-CoA dehydrogenase: paaH (BALOs_1961), paaH (BALOs_1962), paaH (BALOs_0499).
- Phenylpyruvate <=> L-Phenylalanine. L-Phenylalanine + 2-Oxoglutarate <=> Phenylpyruvate + L-Glutamate (R00694, EC 2.6.1.1, 2.6.1.9). Catalysed by aspartate aminotransferase: aspB (BALOs_2436), aspB (BALOs_2356), aspB (BALOs_0611); histidinol-phosphate aminotransferase: hisC (BALOs_0266).
- Phenylpyruvate => 2-Hydroxyphenylacetate. Phenylpyruvate + Oxygen <=> 2-Hydroxyphenylacetate + CO2 (R01372, EC 1.13.11.27). Catalysed by 4-hydroxyphenylpyruvate dioxygenase: BALOs_1955.
- L-Phenylalanine => 2-Phenylacetamide. L-Phenylalanine + Oxygen <=> 2-Phenylacetamide + CO2 (R00698, EC 1.11.1.21). Catalysed by catalase-peroxidase: katG (BALOs_0600).

The pathway described above: Phenylalanine metabolism - Halobacteriovorax sp. BALOs_7
KEGG pathway hax00360
Class: Metabolism > Amino acid metabolism
